Osmoregulated periplasmic glucan (OPG) biosynthesis in Paracoccus isoporae

Class: Glycan metabolism. Proteins placed by automatic annotation (unreviewed entries).

Other members. Genes: SAMN05421538_11355 (A0A1G7GHS0)
